3',5'-cyclic di-GMP biosynthesis in Acinetobacter schindleri NIPH 900

Class: Purine metabolism. Proteins placed by automatic annotation (unreviewed entries).

Member: diguanylate cyclase (EC 2.7.7.65). Genes: F965_02967 (N8WJ09)
  2 GTP = 3',3'-c-di-GMP + 2 diphosphate [RHEA:24898]
